Organism: Natrinema longum. Proteins placed by automatic annotation (unreviewed entries).

Member: coenzyme F420-1:gamma-L-glutamate ligase (EC 6.3.2.34); coenzyme F420-0:L-glutamate ligase (EC 6.3.2.31). Genes: cofE (J0X27_12160, A0A8A2U5Q6)
  oxidized coenzyme F420-1 + GTP + L-glutamate = oxidized coenzyme F420-2 + GDP + phosphate + H(+) [RHEA:30523]
  oxidized coenzyme F420-0 + GTP + L-glutamate = oxidized coenzyme F420-1 + GDP + phosphate + H(+) [RHEA:30555]
Member: 2-phospho-L-lactate guanylyltransferase (EC 2.7.7.68). Genes: cofC (J0X27_17395, A0A8A2U9A4)
  (2S)-2-phospholactate + GTP + H(+) = (2S)-lactyl-2-diphospho-5'-guanosine + diphosphate [RHEA:63424]
Member: 2-phospho-L-lactate transferase (EC 2.7.8.28). Genes: cofD (J0X27_01635, A0A8A2UAT9)
  (2S)-lactyl-2-diphospho-5'-guanosine + 7,8-didemethyl-8-hydroxy-5-deazariboflavin = oxidized coenzyme F420-0 + GMP + H(+) [RHEA:63444]

Pathway: coenzyme F420 biosynthesis (cofactor biosynthesis) in Natrinema longum.
